Protoporphyrin-IX biosynthesis in Donacobius atricapilla

Class: Porphyrin-containing compound metabolism. Proteins placed by automatic annotation (unreviewed entries).

Sub-pathway: 5-aminolevulinate from glycine
Step 1 of 1: 5-aminolevulinate synthase (EC 2.3.1.37). Genes: Alas1 (DONATR_R02052, A0A851JUH5)
  succinyl-CoA + glycine + H(+) = 5-aminolevulinate + CO2 + CoA [RHEA:12921]

Sub-pathway: coproporphyrinogen-III from 5-aminolevulinate
Step 1 of 4: porphobilinogen synthase (EC 4.2.1.24). Genes: Alad (DONATR_R07751, A0A851JLN9)
  2 5-aminolevulinate = porphobilinogen + 2 H2O + H(+) [RHEA:24064]
Step 2 of 4: hydroxymethylbilane synthase (EC 2.5.1.61). Genes: Hmbs (DONATR_R08441, A0A851J265)
  4 porphobilinogen + H2O = hydroxymethylbilane + 4 NH4(+) [RHEA:13185]
Step 3 of 4: uroporphyrinogen-III synthase (EC 4.2.1.75). Genes: Uros (DONATR_R12591, A0A851JQ21)
  hydroxymethylbilane = uroporphyrinogen III + H2O [RHEA:18965]
Step 4 of 4: uroporphyrinogen decarboxylase (EC 4.1.1.37). Genes: Urod (DONATR_R12506, A0A851JBA9)
  uroporphyrinogen III + 4 H(+) = coproporphyrinogen III + 4 CO2 [RHEA:19865]
  uroporphyrinogen I + 4 H(+) = coproporphyrinogen I + 4 CO2 [RHEA:31239]
